One subsystem of EMBL GEMs Flavobacterium degerlachei DSM 15718, a genome-scale metabolic model of Flavobacterium degerlachei DSM 15718: 9 reactions and 6 genes.
The model file names no subsystems; reactions are grouped by the subsystem or pathway that their identifiers have in BiGG, VMH, KEGG or MetaCyc, so a group may be only a fragment of its pathway.

reaction | equation | compartment | EC | gene rule | PMID
Glycolaldehyde dehydrogenase | Glycolaldehyde + H2O + Nicotinamide adenine dinucleotide → Glycolate + 2 H+ + Nicotinamide adenine dinucleotide - reduced | cytosol | 1.2.1.21 | WP_091430180.1 | -
Methylenetetrahydrofolate dehydrogenase (NADP) | 5,10-Methylenetetrahydrofolate + Nicotinamide adenine dinucleotide phosphate ⇌ 5,10-Methenyltetrahydrofolate + Nicotinamide adenine dinucleotide phosphate - reduced | cytosol | 1.5.1.5 | WP_091430726.1 | -
Methenyltetrahydrofolate cyclohydrolase | H2O + 5,10-Methenyltetrahydrofolate ⇌ 10-Formyltetrahydrofolate + H+ | cytosol | 3.5.4.9 | WP_091430726.1 | -
Formyltetrahydrofolate deformylase | 10-Formyltetrahydrofolate + H2O → Formate + H+ + 5,6,7,8-Tetrahydrofolate | cytosol | 3.5.1.10 | WP_091435298.1 | -
Formate-tetrahydrofolate ligase | ATP + Formate + 5,6,7,8-Tetrahydrofolate → 10-Formyltetrahydrofolate + ADP + Phosphate | cytosol | 6.3.4.3 | WP_091430726.1 | -
Tetrahydrofolate aminomethyltransferase | H2O + 5,10-Methenyltetrahydrofolate → 5-Formyltetrahydrofolate + H+ | cytosol | 2.1.2.10 | WP_091434788.1 | -
Aminomethyltransferase | 5-Formyltetrahydrofolate + H+ → H2O + 5,10-Methenyltetrahydrofolate | cytosol | 2.1.2.10 | WP_091429016.1 | -
Dihydrofolate reductase | 7,8-Dihydrofolate + Nicotinamide adenine dinucleotide phosphate ⇌ Nicotinamide adenine dinucleotide phosphate - reduced + Folate | cytosol | - | WP_091431403.1 | -
Folate reductase | Nicotinamide adenine dinucleotide phosphate - reduced + Folate → 7,8-Dihydrofolate + Nicotinamide adenine dinucleotide phosphate | cytosol | 1.5.1.3 | - | -

Subsystem: Folate Metabolism